MapMan bin: Secondary metabolism > terpenoids > carotenoid biosynthesis > xanthophylls > zeaxanthin epoxidase (ZEP)
Species: Eucalyptus grandis
Database: MapMan bin assignment (PLAZA 5.0)
Identifier: 9.1.6.2.3
Parent bin: Secondary metabolism > terpenoids > carotenoid biosynthesis > xanthophylls

Genes assigned to this bin (2):
- LOC104418568 (zeaxanthin epoxidase, chloroplastic)
- LOC104418569 (zeaxanthin epoxidase, chloroplastic)
